Pathway: Folate transport and metabolism - Candidatus Endolissoclinum faulkneri L2
KEGG pathway thal04981
Organism: Candidatus Endolissoclinum faulkneri L2 (Prokaryotes > Bacteria > Alphaproteobacteria > Endolissoclinum)
The steps and any description are KEGG's general ones. This genome's genes are matched to them by orthology.
Class: Organismal Systems > Digestive system

[Genes]
- A1OE_498: 5-formyltetrahydrofolate cyclo-ligase [K01934; EC 6.3.3.2]
- dhfrIII (A1OE_765): dihydrofolate reductase type 3 [K00287; EC 1.5.1.3]
- A1OE_841: serine hydroxymethyltransferase family protein [K00600; EC 2.1.2.1]
- metH (A1OE_297): methionine synthase [K00548; EC 2.1.1.13]
